A KEGG organism pathway
Organism: Sulfurimonas aquatica (Prokaryotes > Bacteria > Campylobacterota > Sulfurimonas)
Genes are placed on KEGG's reference pathway by orthology. The organism may not use every step.
Only part of this genome's gene assignments is listed here.

Genes
- metH (GJV85_12860): methionine synthase [K00548; EC 2.1.1.13]
- GJV85_05395: serine hydroxymethyltransferase [K00600; EC 2.1.2.1]
- GJV85_08300: 5-formyltetrahydrofolate cyclo-ligase [K01934; EC 6.3.3.2]

Name of this pathway: Folate transport and metabolism - Sulfurimonas aquatica
KEGG pathway saqt04981
Class: Organismal Systems > Digestive system
